Vesicle trafficking > Golgi-ER retrograde trafficking
Elaeis guineensis, MapMan bin assignment (PLAZA 5.0)

Identifier: 22.2
Parent bin: Vesicle trafficking
Child terms with annotated genes: Vesicle trafficking > Golgi-ER retrograde trafficking > Coat protein I (COPI) coatomer machinery (12); Vesicle trafficking > Golgi-ER retrograde trafficking > protein cargo receptor activities (15); Vesicle trafficking > Golgi-ER retrograde trafficking > vesicle tethering (20)

Vesicle trafficking > Golgi-ER retrograde trafficking > Coat protein I (COPI) coatomer machinery (12):
p5.00_sc00083_p0106 p5.00_sc00003_p0080 p5.00_sc00069_p0127 p5.00_sc00032_p0026 p5.00_sc00017_p0068 p5.00_sc00005_p0240 p5.00_sc00022_p0087 p5.00_sc00030_p0113 p5.00_sc00103_p0023 p5.00_sc00099_p0093 p5.00_sc00077_p0095 p5.00_sc00019_p0195

Vesicle trafficking > Golgi-ER retrograde trafficking > protein cargo receptor activities (15):
- p5.00_sc00018_p0017
- p5.00_sc00036_p0194
- p5.00_sc00037_p0087
- p5.00_sc00038_p0128
- p5.00_sc00049_p0080
- p5.00_sc00059_p0111
- p5.00_sc00075_p0045
- p5.00_sc00082_p0011
- p5.00_sc00109_p0002
- p5.00_sc00127_p0007
- p5.00_sc00157_p0006
- p5.00_sc00161_p0025
- p5.00_sc00168_p0020
- p5.00_sc00318_p0011
- p5.00_sc00732_p0002

Vesicle trafficking > Golgi-ER retrograde trafficking > vesicle tethering (20):
p5.00_sc00011_p0123, p5.00_sc00013_p0068, p5.00_sc00018_p0193, p5.00_sc00027_p0058, p5.00_sc00035_p0034, p5.00_sc00037_p0108, p5.00_sc00049_p0032, p5.00_sc00061_p0096, p5.00_sc00071_p0018, p5.00_sc00078_p0024, p5.00_sc00083_p0007, p5.00_sc00083_p0008, p5.00_sc00088_p0001, p5.00_sc00091_p0037, p5.00_sc00122_p0059, p5.00_sc00136_p0004, p5.00_sc00253_p0004, p5.00_sc00271_p0032, p5.00_sc00515_p0005, p5.00_sc00706_p0002
